A KEGG organism pathway
Organism: Gemmata massiliana (Prokaryotes > Bacteria > Planctomycetota > Gemmata)
Projected from a reference pathway through KEGG orthologs, so not all of it need apply to this organism.

## Reactions
  L-Methionine => S-Adenosyl-L-methionine. Orthophosphate + Diphosphate + S-Adenosyl-L-methionine <=> ATP + L-Methionine + H2O (R00177, EC 2.5.1.6). Catalysed by S-adenosylmethionine synthetase: SOIL9_24120.
  3-Dehydroshikimate => 3,5-Dehydroshikimate. 3-Dehydroshikimate + NADP+ <=> 3,5-Dehydroshikimate + NADPH + H+ (R12885, EC 1.1.1.25). Catalysed by 3-dehydroquinate dehydratase / shikimate dehydrogenase: SOIL9_37640.

Name of this pathway: Biosynthesis of various plant secondary metabolites - Gemmata massiliana
KEGG pathway gms00999
Class: Metabolism > Biosynthesis of other secondary metabolites
